Organism: Rahnella aquatilis CIP 78.65 = ATCC 33071. Proteins placed by automatic annotation (unreviewed entries).

Sub-pathway: D-glyceraldehyde 3-phosphate and acetaldehyde from 2-deoxy-alpha-D-ribose 1-phosphate
Step 2 of 2: deoxyribose-phosphate aldolase (EC 4.1.2.4). Genes: deoC (Rahaq2_3921, H2IRZ4)
  2-deoxy-D-ribose 5-phosphate = D-glyceraldehyde 3-phosphate + acetaldehyde [RHEA:12821]

Pathway: 2-deoxy-D-ribose 1-phosphate degradation (carbohydrate degradation) in Rahnella aquatilis CIP 78.65 = ATCC 33071.
